Glycolysis in Sediminicola luteus

Class: Carbohydrate degradation. Proteins placed by automatic annotation (unreviewed entries).

Sub-pathway: D-glyceraldehyde 3-phosphate and glycerone phosphate from D-glucose
Step 2 of 4: glucose-6-phosphate isomerase (EC 5.3.1.9). Genes: pgi (B7P33_16290, A0A2A4G4D3)
  alpha-D-glucose 6-phosphate = beta-D-fructose 6-phosphate [RHEA:11816]
Step 3 of 4: 6-phosphofructokinase (EC 2.7.1.11). Genes: pfkA (B7P33_18260, A0A2A4G3L6)
  beta-D-fructose 6-phosphate + ATP = beta-D-fructose 1,6-bisphosphate + ADP + H(+) [RHEA:16109]
Step 4 of 4: fructose-bisphosphate aldolase (EC 4.1.2.13). Genes: B7P33_14430 (A0A2A4G5Z9)
  beta-D-fructose 1,6-bisphosphate = D-glyceraldehyde 3-phosphate + dihydroxyacetone phosphate [RHEA:14729]

Sub-pathway: D-glyceraldehyde 3-phosphate from glycerone phosphate
Step 1 of 1: triose-phosphate isomerase (EC 5.3.1.1). Genes: tpiA (B7P33_08775, A0A2A4G6U9)
  D-glyceraldehyde 3-phosphate = dihydroxyacetone phosphate [RHEA:18585]

Sub-pathway: pyruvate from D-glyceraldehyde 3-phosphate
Step 2 of 5: phosphoglycerate kinase (EC 2.7.2.3). Genes: pgk (B7P33_04560, A0A2A4GEY5)
  (2R)-3-phosphoglycerate + ATP = (2R)-3-phospho-glyceroyl phosphate + ADP [RHEA:14801]
Step 3 of 5: phosphoglycerate mutase (2,3-diphosphoglycerate-dependent) (EC 5.4.2.11); phosphoglycerate mutase (2,3-diphosphoglycerate-independent) (EC 5.4.2.12). Genes: gpmI (B7P33_14565, A0A2A4G6S1)
  (2R)-2-phosphoglycerate = (2R)-3-phosphoglycerate [RHEA:15901]
Step 4 of 5: phosphopyruvate hydratase (EC 4.2.1.11). Genes: eno (B7P33_09470, A0A2A4G7U6)
  (2R)-2-phosphoglycerate = phosphoenolpyruvate + H2O [RHEA:10164]
Step 5 of 5: pyruvate kinase (EC 2.7.1.40). Genes: B7P33_17490 (A0A2A4G503)
  pyruvate + ATP = phosphoenolpyruvate + ADP + H(+) [RHEA:18157]

Not placed at a step:
Other members. Genes: B7P33_05925 (A0A2A4G9Q8)
